Malonyl-CoA biosynthesis in Nocardia puris

Class: Lipid metabolism. Proteins placed by automatic annotation (unreviewed entries).

Other members. Genes: DFR74_102478 (A0A366DXY7)
